EMBL GEMs Vibrio metschnikovii CIP 69 14: Nucleotide Salvage Pathway
Organism: Vibrio metschnikovii CIP 69 14
111 reactions and 57 genes.
The model file names no subsystems; reactions are grouped by the subsystem or pathway that their identifiers have in BiGG, VMH, KEGG or MetaCyc, so a group may be only a fragment of its pathway.

- 2',3'-Cyclic UMP + H2O => 3'-UMP + H+ in the periplasm. 2',3'-cyclic-nucleotide phosphodiesterase (UMP) (periplasm) (EC 3.1.4.16), encoded by cpdB.
- 3'-UMP + H2O => Phosphate + Uridine in the periplasm. 3'-nucleotidase (UMP) (periplasm) (EC 3.1.3.6), encoded by cpdB.
- 2',3'-Cyclic CMP + H2O => 3'-cmp + H+ in the periplasm. 2',3'-cyclic-nucleotide phosphodiesterase (CMP) (periplasm) (EC 3.1.4.16), encoded by cpdB.
- 3'-cmp + H2O => Cytidine + Phosphate in the periplasm. 3'-nucleotidase (CMP) (periplasm) (EC 3.1.3.6), encoded by cpdB.
- 2',3'-Cyclic AMP + H2O => 3'-AMP + H+ in the periplasm. 2',3'-cyclic-nucleotide phosphodiesterase (AMP) (periplasm) (EC 3.1.4.16), encoded by cpdB.
- 3'-AMP + H2O => Adenosine + Phosphate in the periplasm. 3'-nucleotidase (AMP) (periplasm) (EC 3.1.3.6), encoded by cpdB.
- 2',3'-Cyclic GMP + H2O => 3'-GMP + H+ in the periplasm. 2',3'-cyclic-nucleotide phosphodiesterase (GMP) (periplasm) (EC 3.1.4.16), encoded by cpdB.
- 3'-GMP + H2O => Guanosine + Phosphate in the periplasm. 3'-nucleotidase (GMP) (periplasm) (EC 3.1.3.6), encoded by cpdB.
- AMP + ATP <=> 2 ADP in the cytosol. Adenylate kinase (EC 2.7.4.3), encoded by adk.
- AMP + GTP <=> ADP + GDP in the cytosol. Adentylate kinase (GTP) (EC 2.7.4.4), encoded by adk.
- ATP => CAMP + Diphosphate in the cytosol. Adenylate cyclase (EC 4.6.1.1), encoded by DYH36_RS12360.
- CAMP + H2O => AMP + H+ in the cytosol. 3',5'-cyclic-nucleotide phosphodiesterase (EC 3.1.4.53), encoded by cpdA or DYH36_RS14050.
- 2 ATP + H+ => P1,P4-Bis(5'-adenosyl) tetraphosphate + Diphosphate in the cytosol. Ap4A synthetase (EC 2.7.7), encoded by lysS.
- P1,P4-Bis(5'-adenosyl) tetraphosphate + H2O => 2 ADP + 2 H+ in the cytosol. Ap4A hydrolase (EC 3.6.1.41), encoded by apaH.
- ATP + H+ + H2O => ITP + Ammonium in the cytosol. ATP amine hydrolysis (spontaneous) (EC 3.5.4.18), spontaneous (no gene).
- AMP + ITP <=> ADP + IDP in the cytosol. Adentylate kinase (ITP), encoded by adk.
- H2O + ITP => H+ + IDP + Phosphate in the cytosol. Nucleoside-triphosphatase (ITP) (EC 3.6.1.5), encoded by yjjX or rsgA.
- H2O + ITP => H+ + IMP + Diphosphate in the cytosol. Nucleoside triphosphate pyrophosphorylase (itp) (EC 3.6.1.8), encoded by DYH36_RS01820.
- H2O + IMP => Inosine + Phosphate in the cytosol. 5'-nucleotidase (IMP) (EC 3.1.3.5), encoded by surE.
- ATP + Inosine => ADP + H+ + IMP in the cytosol. Insosine kinase (EC 2.7.1.73), encoded by DYH36_RS07285.
- Inosine + Phosphate <=> Hypoxanthine + Alpha-D-Ribose 1-phosphate in the cytosol. Purine-nucleoside phosphorylase (Inosine) (EC 2.4.2.15), encoded by deoD.
- Hypoxanthine + 5-Phospho-alpha-D-ribose 1-diphosphate => IMP + Diphosphate in the cytosol. Hypoxanthine phosphoribosyltransferase (Hypoxanthine) (EC 2.4.2.8), encoded by hpt or gpt.
- Deoxyinosine + Phosphate <=> 2-Deoxy-D-ribose 1-phosphate + Hypoxanthine in the cytosol. Purine-nucleoside phosphorylase (Deoxyinosine) (EC 2.4.2.4), encoded by deoD.
- Deoxyuridine + Phosphate <=> 2-Deoxy-D-ribose 1-phosphate + Uracil in the cytosol. Deoxyuridine phosphorylase (EC 2.4.2.4), encoded by deoD or deoA.
- Deoxyadenosine + Phosphate <=> 2-Deoxy-D-ribose 1-phosphate + Adenine in the cytosol. Purine-nucleoside phosphorylase (Deoxyadenosine) (EC 2.4.2.1), encoded by deoD.
- Deoxyguanosine + Phosphate <=> 2-Deoxy-D-ribose 1-phosphate + Guanine in the cytosol. Purine-nucleoside phosphorylase (Deoxyguanosine) (EC 2.4.2.4), encoded by deoD.
- Phosphate + Thymidine <=> 2-Deoxy-D-ribose 1-phosphate + Thymine in the cytosol. Thymidine phosphorylase (EC 2.4.2.4), encoded by deoA.
- Guanine + 5-Phospho-alpha-D-ribose 1-diphosphate => GMP + Diphosphate in the cytosol. Guanine phosphoribosyltransferase (EC 2.4.2.8), encoded by hpt or gpt.
- ATP + GMP <=> ADP + GDP in the cytosol. Guanylate kinase (GMP:ATP) (EC 2.7.4.8), encoded by gmk.
- GMP + H2O => Guanosine + Phosphate in the cytosol. 5'-nucleotidase (GMP) (EC 3.1.3.5), encoded by surE or DYH36_RS14810.
- ATP + Guanosine => ADP + GMP + H+ in the cytosol. Guanosine kinase (EC 2.7.1.73), encoded by DYH36_RS07285.
- Guanosine + Phosphate <=> Guanine + Alpha-D-Ribose 1-phosphate in the cytosol. Purine-nucleoside phosphorylase (Guanosine) (EC 2.4.2.15), encoded by deoD.
- Adenosine + Phosphate <=> Adenine + Alpha-D-Ribose 1-phosphate in the cytosol. Purine-nucleoside phosphorylase (Adenosine) (EC 2.4.2.1), encoded by deoD.
- Adenine + H+ + H2O => Hypoxanthine + Ammonium in the cytosol. Adenine deaminase (EC 3.5.4.2), encoded by DYH36_RS04745.
- Adenine + 5-Phospho-alpha-D-ribose 1-diphosphate => AMP + Diphosphate in the cytosol. Adenine phosphoribosyltransferase (EC 2.4.2.8), encoded by apt.
- Phosphate + Xanthosine <=> Alpha-D-Ribose 1-phosphate + Xanthine in the cytosol. Purine-nucleoside phosphorylase (Xanthosine) (EC 2.4.2.1), encoded by deoD.
- Phosphate + Uridine <=> Alpha-D-Ribose 1-phosphate + Uracil in the cytosol. Pyrimidine-nucleoside phosphorylase (uracil) (EC 2.4.2.3), encoded by udp.
- 5-Phospho-alpha-D-ribose 1-diphosphate + Uracil => Diphosphate + UMP in the cytosol. Uracil phosphoribosyltransferase (EC 2.4.2.9), encoded by upp.
- H2O + UMP => Phosphate + Uridine in the cytosol. 5'-nucleotidase (UMP) (EC 3.1.3.5), encoded by surE or DYH36_RS14810 or yjjG.
- GTP + Uridine => GDP + H+ + UMP in the cytosol. Uridine kinase (GTP:Uridine) (EC 2.7.1.48), encoded by udk.
- ATP + UMP <=> ADP + UDP in the cytosol. UMP kinase (EC 2.7.4.4), encoded by pyrH or cmk.
- 5-Phospho-alpha-D-ribose 1-diphosphate + Xanthine => Diphosphate + Xanthosine 5'-phosphate in the cytosol. Xanthine phosphoribosyltransferase (EC 2.4.2.8), encoded by gpt.
- H2O + Xanthosine 5'-phosphate => Phosphate + Xanthosine in the cytosol. 5'-nucleotidase (XMP) (EC 3.1.3.5), encoded by surE or DYH36_RS14810.
- ATP + CMP <=> ADP + CDP in the cytosol. Cytidylate kinase (CMP) (EC 2.7.4.25), encoded by cmk.
- ATP + CDP <=> ADP + CTP in the cytosol. Nucleoside-diphosphate kinase (ATP:CDP) (EC 2.7.4.6), encoded by adk or ndk.
- CTP + H2O => CDP + H+ + Phosphate in the cytosol. Nucleoside-triphosphatase (CTP) (EC 3.6.1.5), encoded by rsgA.
- CDP + Reduced thioredoxin => DCDP + H2O + Oxidized thioredoxin in the cytosol. Ribonucleoside-diphosphate reductase (CDP) (EC 1.17.4.1), encoded by trxA or trxC or (nrdA and nrdB) or (nrdA and nrdB and trxA) or (nrdA and nrdB and trxC).
- ATP + DCMP <=> ADP + DCDP in the cytosol. Cytidylate kinase (dCMP) (EC 2.7.4.25), encoded by cmk.
- ATP + DCDP <=> ADP + DCTP in the cytosol. Nucleoside-diphosphate kinase (ATP:dCDP) (EC 2.7.4.6), encoded by adk or ndk.
- DCTP + H+ + H2O => DUTP + Ammonium in the cytosol. DCTP deaminase (EC 3.5.4.13), encoded by DYH36_RS16055.
- ATP + DUDP <=> ADP + DUTP in the cytosol. Nucleoside-diphosphate kinase (ATP:dUDP) (EC 2.7.4.6), encoded by adk or ndk.
- DCTP + H2O => DCMP + H+ + Diphosphate in the cytosol. Nucleoside triphosphate pyrophosphorylase (dctp) (EC 3.6.1.65), encoded by mazG.
- DCMP + H2O => Deoxycytidine + Phosphate in the cytosol. 5'-nucleotidase (dCMP) (EC 3.1.3.89), encoded by yfbR or surE or DYH36_RS14810.
- Deoxycytidine + H+ + H2O => Deoxyuridine + Ammonium in the cytosol. Deoxycytidine deaminase (EC 3.5.4.5), encoded by cdd.
- ATP + Deoxyuridine => ADP + DUMP + H+ in the cytosol. Deoxyuridine kinase (ATP:Deoxyuridine) (EC 2.7.1.21), encoded by DYH36_RS07080.
- DUMP + H2O => Deoxyuridine + Phosphate in the cytosol. 5'-nucleotidase (dUMP) (EC 3.1.3.89), encoded by yfbR or surE or DYH36_RS14810 or yjjG.
- DUMP + 5,10-Methylenetetrahydrofolate => 7,8-Dihydrofolate + DTMP in the cytosol. Thymidylate synthase (EC 2.1.1.45), encoded by DYH36_RS10005 or DYH36_RS08420.
- ATP + DTMP <=> ADP + DTDP in the cytosol. DTMP kinase (EC 2.7.4.9), encoded by tmk.
- ATP + DTDP <=> ADP + DTTP in the cytosol. Nucleoside-diphosphate kinase (ATP:dTDP) (EC 2.7.4.6), encoded by adk or ndk.
- DTTP + H2O => DTMP + H+ + Diphosphate in the cytosol. Nucleoside triphosphate pyrophosphorylase (dttp) (EC 3.6.1.19), encoded by mazG.
- DTMP + H2O => Phosphate + Thymidine in the cytosol. 5'-nucleotidase (dTMP) (EC 3.1.3.89), encoded by yfbR or surE or DYH36_RS14810 or yjjG.
- ATP + Thymidine => ADP + DTMP + H+ in the cytosol. Thymidine kinase (ATP:thymidine) (EC 2.7.1.21), encoded by DYH36_RS07080.
- ATP + DUMP <=> ADP + DUDP in the cytosol. Uridylate kinase (dUMP) (EC 2.7.4.9), encoded by pyrH.
- CTP + H2O => CMP + H+ + Diphosphate in the cytosol. Nucleoside triphosphate pyrophosphorylase (ctp) (EC 3.6.1.8), encoded by mazG.
- CTP + Reduced thioredoxin => DCTP + H2O + Oxidized thioredoxin in the cytosol. Ribonucleoside triphosphate reductase  CTP (EC 1.17.4.2), encoded by nrdD.
- CTP + Flavodoxin (reduced) - obsolete => DCTP + H2O + Flavodoxin (oxidized) - obsolete in the cytosol. Ribonucleoside-triphosphate reductase (CTP) (flavodoxin), encoded by (fldB and nrdD) or (fldA and nrdD).
- CTP + 2 Flavodoxin reduced + 2 H+ => DCTP + 2 Flavodoxin semi oxidized + H2O in the cytosol. Ribonucleoside-triphosphate reductase (CTP) (flavodoxin), encoded by (fldB and nrdD) or (fldA and nrdD).
- 2 GTP => 2 Diphosphate + Cyclic diguanosine monophosphate in the cytosol. Diguanylate cyclase, encoded by ompR or DYH36_RS08995 or WP_004394849.1 or DYH36_RS06825 or DYH36_RS14950 or WP_004396484.1 or DYH36_RS16835 or DYH36_RS16225 or DYH36_RS12865 or DYH36_RS02475.
- GTP + H+ + H2O => Ammonium + XTP in the cytosol. GTP amine hydrolysis (spontaneous), spontaneous (no gene).
- H2O + XTP => H+ + Diphosphate + Xanthosine 5'-phosphate in the cytosol. Nucleoside triphosphate pyrophosphorylase (xtp) (EC 3.6.1.66), encoded by DYH36_RS01820.
- H2O + 5-Phosphoguanylyl(3->5)guanosine => 2 GMP + H+ in the cytosol. Linear diguanylate phosphodiesterase, no gene assigned.
- ATP + GDP <=> ADP + GTP in the cytosol. Nucleoside-diphosphate kinase (ATP:GDP) (EC 2.7.4.6), encoded by adk or ndk.
- ATP + UDP <=> ADP + UTP in the cytosol. Nucleoside-diphosphate kinase (ATP:UDP) (EC 2.7.4.6), encoded by adk or ndk.
- H2O + UTP => H+ + Diphosphate + UMP in the cytosol. Nucleoside triphosphate pyrophosphorylase (utp) (EC 3.6.1.8), encoded by mazG.
- Reduced thioredoxin + UTP => DUTP + H2O + Oxidized thioredoxin in the cytosol. Ribonucleoside triphosphate reductase  UTP (EC 1.17.4.2), encoded by nrdD.
- UTP + Flavodoxin (reduced) - obsolete => DUTP + H2O + Flavodoxin (oxidized) - obsolete in the cytosol. Ribonucleoside-triphosphate reductase (UTP) (flavodoxin), encoded by (fldB and nrdD) or (fldA and nrdD).
- 2 Flavodoxin reduced + 2 H+ + UTP => DUTP + 2 Flavodoxin semi oxidized + H2O in the cytosol. Ribonucleoside-triphosphate reductase (UTP) (flavodoxin), encoded by (fldB and nrdD) or (fldA and nrdD).
- ATP + H+ + Nicotinate D-ribonucleotide <=> Deamino-NAD+ + Diphosphate in the cytosol. Nicotinate-nucleotide adenylyltransferase (EC 2.7.7.18), encoded by DYH36_RS16170.
- CMP + H2O => Cytidine + Phosphate in the cytosol. 5'-nucleotidase (CMP) (EC 3.1.3.91), encoded by surE or DYH36_RS14810.
- Cytidine + H+ + H2O => Ammonium + Uridine in the cytosol. Cytidine deaminase (EC 3.5.4.5), encoded by cdd.
- Cytidine + GTP => CMP + GDP + H+ in the cytosol. Cytidine kinase (GTP) (EC 2.7.1.48), encoded by udk.
- AMP + H2O => Adenosine + Phosphate in the cytosol. 5'-nucleotidase (AMP) (EC 3.1.3.5), encoded by surE or DYH36_RS14810.
- Adenosine + H+ + H2O => Inosine + Ammonium in the cytosol. Adenosine deaminase (EC 3.5.4.4), encoded by add.
- Adenosine + ATP => ADP + AMP + H+ in the cytosol. Adenosine kinase (EC 2.7.1.74), encoded by adk.
- GTP + H2O => GDP + H+ + Phosphate in the cytosol. Nucleoside-triphosphatase (GTP) (EC 3.6.5.6), encoded by rsgA.
- GTP + H2O => GMP + H+ + Diphosphate in the cytosol. Nucleoside triphosphate pyrophosphorylase (gtp) (EC 3.6.1.8), encoded by mazG or mutT.
- ATP + H2O => AMP + H+ + Diphosphate in the cytosol. Nucleoside triphosphate pyrophosphorylase (atp) (EC 3.6.1.8), encoded by mazG.
- GTP + H2O => Guanosine + Inorganic triphosphate in the cytosol. Nucleoside triphosphate tripolyhydrolase, encoded by DYH36_RS04475.
- H+ + Phosphoenolpyruvate + UDP => Pyruvate + UTP in the cytosol. Pyruvate kinase(2) (EC 2.7.1.40), no gene assigned.
- ADP + Reduced thioredoxin => DADP + H2O + Oxidized thioredoxin in the cytosol. Ribonucleoside-diphosphate reductase (ADP) (EC 1.17.4.1), encoded by trxA or trxC or (nrdA and nrdB) or (nrdA and nrdB and trxA) or (nrdA and nrdB and trxC).
- ATP + DAMP <=> ADP + DADP in the cytosol. Deoxyadenylate kinase (EC 2.7.4.3), encoded by DYH36_RS10625 or adk.
- ATP + DADP <=> ADP + DATP in the cytosol. Nucleoside-diphosphate kinase (ATP:dADP) (EC 2.7.4.6), encoded by adk or ndk.
- DATP + H+ + H2O => DITP + Ammonium in the cytosol. DATP amine hydrolysis (spontaneous), spontaneous (no gene).
- DITP + H2O => DIMP + H+ + Diphosphate in the cytosol. Nucleoside triphosphate pyrophosphorylase (ditp) (EC 3.6.1.66), encoded by DYH36_RS01820.
- DIMP + H2O => Deoxyinosine + Phosphate in the cytosol. 5'-nucleotidase (dIMP), encoded by yfbR or surE.
- DATP + H2O => DAMP + H+ + Diphosphate in the cytosol. Nucleoside triphosphate pyrophosphorylase (datp) (EC 3.6.1.19), encoded by mazG.
- DAMP + H2O => Deoxyadenosine + Phosphate in the cytosol. 5'-nucleotidase (dAMP) (EC 3.1.3.89), encoded by yfbR or surE or DYH36_RS14810.
- Deoxyadenosine + H+ + H2O => Deoxyinosine + Ammonium in the cytosol. Deoxyadenosine deaminase (EC 3.5.4.4), encoded by add.
- GDP + Reduced thioredoxin => DGDP + H2O + Oxidized thioredoxin in the cytosol. Ribonucleoside-diphosphate reductase (GDP) (EC 1.17.4.1), encoded by trxA or trxC or (nrdA and nrdB) or (nrdA and nrdB and trxA) or (nrdA and nrdB and trxC).
- ATP + DGMP <=> ADP + DGDP in the cytosol. Deoxyguanylate kinase (dGMP:ATP) (EC 2.7.4.8), encoded by gmk.
- ATP + DGDP <=> ADP + DGTP in the cytosol. Nucleoside-diphosphate kinase (ATP:dGDP) (EC 2.7.4.6), encoded by adk or ndk.
- DGTP + H2O => DGMP + H+ + Diphosphate in the cytosol. Nucleoside triphosphate pyrophosphorylase (dgtp) (EC 3.6.1.19), encoded by mazG or mutT.
- DGMP + H2O => Deoxyguanosine + Phosphate in the cytosol. 5'-nucleotidase (dGMP) (EC 3.1.3.89), encoded by yfbR or surE or DYH36_RS14810.
- DGTP + H2O => Deoxyguanosine + Inorganic triphosphate in the cytosol. Nucleoside triphosphate tripolyhydrolase (EC 3.1.5.1), encoded by DYH36_RS04475.
- Reduced thioredoxin + UDP => DUDP + H2O + Oxidized thioredoxin in the cytosol. Ribonucleoside-diphosphate reductase (UDP) (EC 1.17.4.1), encoded by trxA or trxC or (nrdA and nrdB) or (nrdA and nrdB and trxA) or (nrdA and nrdB and trxC).
- ATP + Reduced thioredoxin => DATP + H2O + Oxidized thioredoxin in the cytosol. Ribonucleoside triphosphate reductase  ATP (EC 1.17.4.2), encoded by nrdD.
- ATP + Flavodoxin (reduced) - obsolete => DATP + H2O + Flavodoxin (oxidized) - obsolete in the cytosol. Ribonucleoside-triphosphate reductase (ATP) (flavodoxin), encoded by (fldB and nrdD) or (fldA and nrdD).
- ATP + 2 Flavodoxin reduced + 2 H+ => DATP + 2 Flavodoxin semi oxidized + H2O in the cytosol. Ribonucleoside-triphosphate reductase (ATP) (flavodoxin), encoded by (fldB and nrdD) or (fldA and nrdD).
- GTP + Reduced thioredoxin => DGTP + H2O + Oxidized thioredoxin in the cytosol. Ribonucleoside triphosphate reductase  GTP (EC 1.17.4.2), encoded by nrdD.
- GTP + Flavodoxin (reduced) - obsolete => DGTP + H2O + Flavodoxin (oxidized) - obsolete in the cytosol. Ribonucleoside-triphosphate reductase (GTP) (flavodoxin), encoded by (fldB and nrdD) or (fldA and nrdD).
- 2 Flavodoxin reduced + GTP + 2 H+ => DGTP + 2 Flavodoxin semi oxidized + H2O in the cytosol. Ribonucleoside-triphosphate reductase (GTP) (flavodoxin), encoded by (fldB and nrdD) or (fldA and nrdD).

Genes: cpdB, add, DYH36_RS04745, adk, DYH36_RS12360, apt, apaH, lysS, cdd, udk, cmk, DYH36_RS10625, DYH36_RS16055, gmk, ompR, DYH36_RS08995, WP_004394849.1, DYH36_RS06825, DYH36_RS14950, WP_004396484.1, DYH36_RS16835, DYH36_RS16225, DYH36_RS12865, DYH36_RS02475, tmk, DYH36_RS07080, deoD, deoA, DYH36_RS07285, hpt, gpt, ndk, DYH36_RS16170, yfbR, surE, DYH36_RS14810, yjjG, yjjX, rsgA, mazG, mutT, DYH36_RS01820, DYH36_RS04475, cpdA, DYH36_RS14050, udp, trxA, trxC, nrdA, nrdB, nrdD, fldB, fldA, DYH36_RS10005, DYH36_RS08420, pyrH, upp